Pathway: Methane metabolism - Metamycoplasma canadense
KEGG pathway mcan00680
Organism: Metamycoplasma canadense (Prokaryotes > Bacteria > Mycoplasmatota > Metamycoplasma)
Projected from a reference pathway through KEGG orthologs, so not all of it need apply to this organism.
Only part of this genome's gene assignments is listed here.
Class: Metabolism > Energy metabolism

Methane is metabolized principally by methanotrophs and methanogens in the global carbon cycle. Methanotrophs consume methane as the only source of carbon, while methanogens produce methane as a metabolic byproduct. Methylotrophs, which are microorganisms that can obtain energy for growth by oxidizing one-carbon compounds, such as methanol and methane, are situated between methanotrophs and methanogens. Methanogens can obtain energy for growth by converting a limited number of substrates to methane under anaerobic conditions. Three types of methanogenic pathways are known: CO2 to methane, methanol to methane, and acetate to methane. Methanogens use 2-mercaptoethanesulfonate (CoM; coenzyme M) as the terminal methyl carrier in methanogenesis and have four enzymes for CoM biosynthesis. Coenzyme B-Coenzyme M heterodisulfide reductase (Hdr), requiring for the final reaction steps of methanogenic pathway, is divided into two types: cytoplasmic HdrABC in most methanogens and membrane-bound HdrED in Methanosarcina species. In methanotrophs and methyltrophs methane is oxidized to form formaldehyde, which is at the diverging point for further oxidation to CO2 for energy source and assimilation for biosynthesis. There are three pathways that convert formaldehyde to C2 or C3 compounds: serine pathway, ribulose monophosphate pathway, and xylulose monophosphate pathway. The first two pathways are found in prokaryotes and the third is found in yeast. As a special case of methylotrophs, various amines can be used as carbon sources in trimethylamine metabolism.

## Reactions
  Glycine => L-Serine. 5,10-Methylenetetrahydrofolate + Glycine + H2O <=> Tetrahydrofolate + L-Serine (R00945, EC 2.1.2.1). Catalysed by glycine hydroxymethyltransferase: glyA (MCAN360_0118).
  2-Phospho-D-glycerate <=> Phosphoenolpyruvate. 2-Phospho-D-glycerate <=> Phosphoenolpyruvate + H2O (R00658, EC 4.2.1.11). Catalysed by enolase 1/2/3: eno (MCAN360_0399).
  Acetate <=> Acetyl phosphate. ATP + Acetate <=> ADP + Acetyl phosphate (R00315, EC 2.7.2.1). Catalysed by acetate kinase: ackA (MCAN360_0330).
  Glycerone phosphate <=> D-Fructose 1,6-bisphosphate. D-Fructose 1,6-bisphosphate <=> Glycerone phosphate + D-Glyceraldehyde 3-phosphate (R01068, EC 4.1.2.13). Catalysed by fructose-bisphosphate aldolase, class II: fba (MCAN360_0525).
  L-Serine => 5,10-Methylenetetrahydromethanopterin. L-Serine + 5,6,7,8-Tetrahydromethanopterin <=> 5,10-Methylenetetrahydromethanopterin + Glycine + H2O (R09099, EC 2.1.2.1). Catalysed by glycine hydroxymethyltransferase: glyA.
  2-Phospho-D-glycerate <=> 3-Phospho-D-glycerate (R01518, EC 5.4.2.12). Catalysed by 2,3-bisphosphoglycerate-independent phosphoglycerate mutase: gpmI (MCAN360_0288).
